Cytoskeleton in muscle cells - Leuconostoc mesenteroides subsp. mesenteroides ATCC 8293
KEGG pathway lme04820
Organism: Leuconostoc mesenteroides subsp. mesenteroides ATCC 8293 (Prokaryotes > Bacteria > Bacilli > Leuconostoc)
The steps and any description are KEGG's general ones. This genome's genes are matched to them by orthology.
Class: Cellular Processes > Cell motility

[Genes]
- LEUM_1748: hypothetical protein [K19720]
- LEUM_0240: enolase [K01689; EC 4.2.1.11]
